One subsystem of Minicystis-rosea (paromita98/RECONSTRUCTION-OF-GENOME-SCALE-METABOLIC-MODEL), a genome-scale metabolic model of Minicystis rosea: 17 reactions and 8 genes.

- NAD + L-Malate ⇌ H+ + NADH + Oxaloacetate in the cytosol. (S)-malate:NAD+ oxidoreductase (EC 1.1.1.37), encoded by NZ_CP016211_1_13139502_13138576.
- 2-Oxoglutarate + L-Aspartate ⇌ L-Glutamate + Oxaloacetate in the cytosol. L-Aspartate:2-oxoglutarate aminotransferase (EC 2.6.1.1), encoded by NZ_CP016211_1_1309306_1310451.
- 2-Oxoglutarate + L-Phenylalanine ⇌ L-Glutamate + Phenylpyruvate in the cytosol. L-Phenylalanine:2-oxoglutarate aminotransferase (EC 2.6.1.1, 2.6.1.57, 2.6.1.27), encoded by NZ_CP016211_1_1309306_1310451.
- 2-Oxoglutarate + L-Tyrosine ⇌ L-Glutamate + p-hydroxyphenylpyruvate in the cytosol. L-Tyrosine:2-oxoglutarate aminotransferase (EC 2.6.1.1), encoded by NZ_CP016211_1_1309306_1310451.
- 2-Oxoglutarate + L-Cysteine ⇌ L-Glutamate + Mercaptopyruvate in the cytosol. L-Cysteine:2-oxoglutarate aminotransferase (EC 2.6.1.1), encoded by NZ_CP016211_1_1309306_1310451.
- 2-Oxoglutarate + L-Cysteate ⇌ L-Glutamate + 3-Sulfopyruvate in the cytosol. L-Cysteate:2-oxoglutarate aminotransferase (EC 2.6.1.1), encoded by NZ_CP016211_1_1309306_1310451.
- 2-Oxoglutarate + 3-Sulfinoalanine ⇌ L-Glutamate + 3-Sulfinopyruvate in the cytosol. 3-Sulfino-L-alanine:2-oxoglutarate aminotransferase (EC 2.6.1.1), encoded by NZ_CP016211_1_1309306_1310451.
- 2-Oxoglutarate + (2S,4R)-2-amino-4-hydroxypentanedioate ⇌ L-Glutamate + (2R)-2-hydroxy-4-oxopentanedioate in the cytosol. L-erythro-4-Hydroxyglutamate:2-oxoglutarate aminotransferase (EC 2.6.1.1), encoded by NZ_CP016211_1_1309306_1310451.
- L-Malate ⇌ H2O + Fumarate in the cytosol. (S)-malate hydro-lyase (fumarate-forming) (EC 4.2.1.2), encoded by NZ_CP016211_1_11113102_11111726 or NZ_CP016211_1_14365891_14364290 or NZ_CP016211_1_1559109_1557739.
- Fumarate + Menaquinol 8 → Succinate + Menaquinone 8 in the cytosol. fumarate reductase (EC 1.3.5.1), encoded by NZ_CP016211_1_10595290_10594667 or NZ_CP016211_1_7375714_7374044.
- ATP + CoA + Succinate ⇌ ADP + Phosphate + Succinyl-CoA in the cytosol. Succinate:CoA ligase (ADP-forming) (EC 6.2.1.5), encoded by NZ_CP016211_1_10064268_10063198.
- Succinate + Ubiquinone-8 → Fumarate + Ubiquinol-8 in the cytosol. fumarate reductase complex (i.e. FRD, involved in anaerobic respiration, repressed in aerobic respiration) (EC 1.3.5.1), encoded by NZ_CP016211_1_10595290_10594667 or NZ_CP016211_1_7375714_7374044.
- Fumarate + 2-Demethylmenaquinol 8 → Succinate + 2-Demethylmenaquinone 8 in the cytosol. fumarate reductase (EC 1.3.5.1), encoded by NZ_CP016211_1_10595290_10594667 or NZ_CP016211_1_7375714_7374044.
- Succinate + Ubiquinone-6 → Fumarate + Ubiquinol-6 in the cytosol. Succinic dehydrogenase (EC 1.3.5.1), encoded by NZ_CP016211_1_10595290_10594667 or NZ_CP016211_1_7375714_7374044.
- Fumarate [cytosol] + mql7 [extracellular space] ⇌ Succinate [cytosol] + Menaquinone 7 [extracellular space]. succinate dehydrogenase (menaquinol 7:0 proton) (EC 1.3.5.1), encoded by NZ_CP016211_1_10595290_10594667 or NZ_CP016211_1_7375714_7374044.
- Fumarate [cytosol] + methymenaquinol 7 [extracellular space] → Succinate [cytosol] + methylmenaquinone 7 [extracellular space]. succinate dehydrogenase (methylmenaquinol 7: 0proton) (EC 1.3.5.1), encoded by NZ_CP016211_1_10595290_10594667 or NZ_CP016211_1_7375714_7374044.
- H+ + ATP + CoA + Itaconate ⇌ ADP + Phosphate + Itaconyl-CoA in the cytosol. Itaconate:CoA ligase (ADP-forming) (EC 6.2.1.5), encoded by NZ_CP016211_1_10064268_10063198.

Subsystem: TCA cycle VIII (Chlamydia)